EMBL GEMs Streptomyces clavuligerus F613 1: Nitrogen metabolism
Organism: Streptomyces clavuligerus F613 1
10 reactions and 10 genes.
The model file names no subsystems; reactions are grouped by the subsystem or pathway that their identifiers have in BiGG, VMH, KEGG or MetaCyc, so a group may be only a fragment of its pathway.

1. Agmatine deaminase, EC 3.5.3.12
   Agmatine + H2O => H+ + Ammonium + N-Carbamoylputrescine  (cytosol)
   Genes: CRV15_RS01515

2. N-carbamoylputrescine amidohydrolase
   2 H+ + 2 H2O + N-Carbamoylputrescine => Bicarbonate + Ammonium + Putrescine  (cytosol)
   Genes: CRV15_RS03385

3. Allantoinase, EC 3.5.2.5
   Allantoin + H2O => Allantoate + H+  (cytosol)
   Genes: CRV15_RS11085 or allB

4. GLYCL 2, EC 2.1.2.10
   CO2 + 5,10-Methylenetetrahydrofolate + NADH + Ammonium => Glycine + NAD+ + 5,6,7,8-Tetrahydrofolate  (cytosol)
   Genes: gcvT or CRV15_RS19240

5. Carboxylic acid dissociation
   CO2 + H2O <=> Carbonic acid  (cytosol)
   Genes: CRV15_RS31485 or CRV15_RS27690 or CRV15_RS15725

6. Nitrate reductase (Ubiquinol-8)
   Ubiquinol-8 [cytosol] + Nitrate [periplasm] => Ubiquinone-8 [cytosol] + H2O [periplasm] + Nitrite [periplasm]

7. Nitrite Reductase (Ubiquinole-8, periplasm)
   3 Ubiquinol-8 [cytosol] + 2 H+ [periplasm] + Nitrite [periplasm] => 3 Ubiquinone-8 [cytosol] + 2 H2O [periplasm] + Ammonium [periplasm]

8. Nitric oxide dioxygenase, EC 1.14.12.17
   NADH + 2 Nitric oxide + 2 O2 => H+ + NAD+ + 2 Nitrate  (cytosol)
   Genes: CRV15_RS27130

9. Nitric oxide dioxygenase, EC 1.14.12.17
   NADPH + 2 Nitric oxide + 2 O2 => H+ + NADP+ + 2 Nitrate  (cytosol)
   Genes: CRV15_RS27130

10. Ureidoglycolate hydrolase, EC 3.5.3.19
   2 H+ + H2O + (-)-Ureidoglycolate => CO2 + Glyoxylate + 2 Ammonium  (cytosol)

Genes: CRV15_RS01515, CRV15_RS11085, allB, CRV15_RS03385, gcvT, CRV15_RS19240, CRV15_RS31485, CRV15_RS27690, CRV15_RS15725, CRV15_RS27130